One subsystem of EMBL GEMs Leptospira alexanderi serovar Manhao 3 str L 60, a genome-scale metabolic model of Leptospira alexanderi serovar Manhao 3 str L 60: 49 reactions and 5 genes.
The model file names no subsystems; reactions are grouped by the subsystem or pathway that their identifiers have in BiGG, VMH, KEGG or MetaCyc, so a group may be only a fragment of its pathway.

1. Acetate transport via diffusion (extracellular to periplasm)
   Acetate [extracellular space] <-> Acetate [periplasm]
   Genes: WP_010577272.1 or WP_020983039.1

2. GlcNAc-anhMurNAc transport via diffusion (extracellular to periplasm)
   N-Acetyl-D-glucosamine(anhydrous)N-Acetylmuramic acid [extracellular space] <-> N-Acetyl-D-glucosamine(anhydrous)N-Acetylmuramic acid [periplasm]

3. L-aspartate transport via diffusion (extracellular to periplasm)
   L-Aspartate [extracellular space] <-> L-Aspartate [periplasm]

4. Butyrate transport via diffusion (extracellular to periplasm)
   Butyrate (n-C4:0) [extracellular space] <-> Butyrate (n-C4:0) [periplasm]
   Genes: WP_010577272.1 or WP_020983039.1

5. Calcium (Ca+2) transport via diffusion (extracellular to periplasm), EC 3.6.3.8
   Calcium [extracellular space] <-> Calcium [periplasm]
   Genes: WP_010577272.1 or WP_020983039.1

6. Cadmium (Cd+2) transport via diffusion (extracellular to periplasm)
   Cadmium [extracellular space] <-> Cadmium [periplasm]
   Genes: WP_010577272.1 or WP_020983039.1

7. Chloride (Cl-1) transport via diffusion (extracellular to periplasm)
   Chloride [extracellular space] <-> Chloride [periplasm]
   Genes: WP_010577272.1 or WP_020983039.1

8. CO2 transport via diffusion (extracellular to periplasm)
   CO2 [extracellular space] <-> CO2 [periplasm]
   Genes: WP_010577272.1 or WP_020983039.1

9. Cobalt (Co+2) transport via diffusion (extracellular to periplasm)
   Co2+ [extracellular space] <-> Co2+ [periplasm]
   Genes: WP_010577272.1 or WP_020983039.1

10. Copper (Cu+2) transport via diffusion (extracellular to periplasm)
   Cu2+ [extracellular space] <-> Cu2+ [periplasm]
   Genes: WP_010577272.1 or WP_020983039.1

11. D-arabinose transport via diffusion (extracellular to periplasm)
   D Arabinose [extracellular space] <-> D Arabinose [periplasm]
   Genes: WP_020983207.1

12. Decanoate transport via diffusion (extracellular to periplasm)
   Decanoate (n-C10:0) [extracellular space] <-> Decanoate (n-C10:0) [periplasm]

13. Ethanol transport via diffusion (extracellular to periplasm)
   Ethanol [extracellular space] <-> Ethanol [periplasm]
   Genes: WP_010577272.1 or WP_020983039.1

14. Iron (II) transport via diffusion (extracellular to periplasm)
   Fe2+ [extracellular space] <-> Fe2+ [periplasm]
   Genes: WP_010577272.1 or WP_020983039.1

15. Iron (III) transport via diffusion (extracellular to periplasm)
   Fe3+ [extracellular space] <-> Fe3+ [periplasm]
   Genes: WP_010577272.1 or WP_020983039.1

16. Formate transport via diffusion (extracellular to periplasm)
   Formate [extracellular space] <-> Formate [periplasm]
   Genes: WP_010577272.1 or WP_020983039.1

17. Glycero-3-phosphoethanolamine transport via diffusion (extracellular to periplasm)
   Sn-Glycero-3-phosphoethanolamine [extracellular space] <-> Sn-Glycero-3-phosphoethanolamine [periplasm]

18. D-gluconate transport via diffusion (extracellular to periplasm)
   D-Gluconate [extracellular space] <-> D-Gluconate [periplasm]

19. Glucose transport via diffusion (extracellular to periplasm)
   D-Glucose [extracellular space] <-> D-Glucose [periplasm]

20. D-glucuronat transport via diffusion (extracellular to periplasm)
   D-Glucuronate [extracellular space] <-> D-Glucuronate [periplasm]
   Genes: WP_010577272.1 or WP_020983039.1

21. Glycerol transport via diffusion (extracellular to periplasm)
   Glycerol [extracellular space] <-> Glycerol [periplasm]
   Genes: WP_010577272.1 or WP_020983039.1

22. Glutathione transport via diffusion (extracellular to periplasm)
   Reduced glutathione [extracellular space] <-> Reduced glutathione [periplasm]

23. H2O transport via diffusion (extracellular to periplasm)
   H2O [extracellular space] <-> H2O [periplasm]
   Genes: WP_010577272.1 or WP_020983039.1 or WP_020983704.1 or WP_039940712.1 (can also be spontaneous)

24. Hydrogen transport via diffusion (extracellular to periplasm)
   H2 [extracellular space] <-> H2 [periplasm]
   Genes: WP_010577272.1 or WP_020983039.1

25. Proton transport via diffusion (extracellular to periplasm)
   H+ [extracellular space] <-> H+ [periplasm]
   Genes: WP_010577272.1 or WP_020983039.1

26. Hypoxanthine transport via diffusion (extracellular to periplasm)
   Hypoxanthine [extracellular space] <-> Hypoxanthine [periplasm]
   Genes: WP_010577272.1 or WP_020983039.1

27. L-isoleucine transport via diffusion (extracellular to periplasm)
   L-Isoleucine [extracellular space] <-> L-Isoleucine [periplasm]
   Genes: WP_010577272.1 or WP_020983039.1

28. Potassium transport via diffusion (extracellular to periplasm)
   Potassium [extracellular space] <-> Potassium [periplasm]
   Genes: WP_010577272.1 or WP_020983039.1

29. L-leucine transport via diffusion (extracellular to periplasm)
   L-Leucine [extracellular space] <-> L-Leucine [periplasm]
   Genes: WP_010577272.1 or WP_020983039.1

30. Methanol transport via diffusion (extracellular to periplasm)
   Methanol [extracellular space] <-> Methanol [periplasm]
   Genes: WP_010577272.1 or WP_020983039.1

31. Magnesium (Mg+2) transport via diffusion (extracellular to periplasm)
   Magnesium [extracellular space] <-> Magnesium [periplasm]
   Genes: WP_010577272.1 or WP_020983039.1

32. Manganese (Mn+2) transport via diffusion (extracellular to periplasm)
   Mn2+ [extracellular space] <-> Mn2+ [periplasm]
   Genes: WP_010577272.1 or WP_020983039.1

33. Molybdate transport via diffusion (extracellular to periplasm)
   Molybdate [extracellular space] <-> Molybdate [periplasm]
   Genes: WP_010577272.1 or WP_020983039.1

34. Sodium transport via diffusion (extracellular to periplasm)
   Sodium [extracellular space] <-> Sodium [periplasm]
   Genes: WP_010577272.1 or WP_020983039.1

35. Ammonia transport via diffusion (extracellular to periplasm)
   Ammonium [extracellular space] <-> Ammonium [periplasm]
   Genes: WP_010577272.1 or WP_020983039.1 (can also be spontaneous)

36. Nickel transport via diffusion (extracellular to periplasm)
   Nickel [extracellular space] <-> Nickel [periplasm]
   Genes: WP_010577272.1 or WP_020983039.1

37. Nitrite transport via diffusion (extracellular to periplasm)
   Nitrite [extracellular space] <-> Nitrite [periplasm]
   Genes: WP_010577272.1 or WP_020983039.1

38. Nitrate transport via diffusion (extracellular to periplasm)
   Nitrate [extracellular space] <-> Nitrate [periplasm]
   Genes: WP_010577272.1 or WP_020983039.1

39. Octanoate transport via diffusion (extracellular to periplasm)
   Octanoate (n-C8:0) [extracellular space] <-> Octanoate (n-C8:0) [periplasm]

40. Phosphate transport via diffusion (extracellular to periplasm)
   Phosphate [extracellular space] <-> Phosphate [periplasm]
   Genes: WP_010577272.1 or WP_020983039.1

41. Propionate transport via diffusion
   Propionate (n-C3:0) [extracellular space] <-> Propionate (n-C3:0) [periplasm]
   Genes: WP_010577272.1 or WP_020983039.1

42. Pyruvate transport via diffusion (extracellular to periplasm)
   Pyruvate [extracellular space] <-> Pyruvate [periplasm]
   Genes: WP_010577272.1 or WP_020983039.1

43. Sulfite transport via diffusion (extracellular to periplasm)
   Sulfite [extracellular space] <-> Sulfite [periplasm]
   Genes: WP_010577272.1 or WP_020983039.1

44. Sulfate transport via diffusion (extracellular to periplasm)
   Sulfate [extracellular space] <-> Sulfate [periplasm]
   Genes: WP_010577272.1 or WP_020983039.1

45. D-tartrate transport via diffusion (extracellular to periplasm)
   D-tartrate [extracellular space] <-> D-tartrate [periplasm]

46. Taurine transport via diffusion (extracellular to periplasm)
   Taurine [extracellular space] <-> Taurine [periplasm]
   Genes: WP_010577272.1 or WP_020983039.1

47. Thiosulfate transport via diffusion (extracellular to periplasm)
   Thiosulfate [extracellular space] <-> Thiosulfate [periplasm]
   Genes: WP_010577272.1 or WP_020983039.1

48. L-valine transport via diffusion (extracellular to periplasm)
   L-Valine [extracellular space] <-> L-Valine [periplasm]
   Genes: WP_010577272.1 or WP_020983039.1

49. Zinc (Zn+2) transport via diffusion (extracellular to periplasm)
   Zinc [extracellular space] <-> Zinc [periplasm]
   Genes: WP_010577272.1 or WP_020983039.1

Subsystem: Transport, Outer Membrane Porin